Arginine and proline metabolism - Paraburkholderia edwinii
KEGG pathway pew00330
Organism: Paraburkholderia edwinii (Prokaryotes > Bacteria > Betaproteobacteria > Paraburkholderia)
The steps and any description are KEGG's general ones. This genome's genes are matched to them by orthology.
Class: Metabolism > Amino acid metabolism

Arginine succinyltransferase pathway, arginine => glutamate (module M00879, complete in this genome)
1. L-Arginine => N2-Succinyl-L-arginine. Succinyl-CoA + L-Arginine <=> CoA + N2-Succinyl-L-arginine (R00832, EC 2.3.1.109). Catalysed by arginine N-succinyltransferase: aruF (KZJ38_09100), astA (KZJ38_09105).
2. N2-Succinyl-L-arginine => N2-Succinyl-L-ornithine. N2-Succinyl-L-arginine + 2 H2O <=> N2-Succinyl-L-ornithine + CO2 + 2 Ammonia (R04189, EC 3.5.3.23). Catalysed by succinylarginine dihydrolase: astB (KZJ38_09115).
3. N2-Succinyl-L-ornithine => N-Succinyl-L-glutamate 5-semialdehyde. N2-Succinyl-L-ornithine + 2-Oxoglutarate <=> N-Succinyl-L-glutamate 5-semialdehyde + L-Glutamate (R04217, EC 2.6.1.81). Catalysed by succinylornithine aminotransferase: KZJ38_09095.
4. N-Succinyl-L-glutamate 5-semialdehyde => N-Succinyl-L-glutamate. N-Succinyl-L-glutamate 5-semialdehyde + NAD+ + H2O <=> N-Succinyl-L-glutamate + NADH + H+ (R05049, EC 1.2.1.71). Catalysed by succinylglutamic semialdehyde dehydrogenase: astD (KZJ38_09110).
5. N-Succinyl-L-glutamate => L-Glutamate. N-Succinyl-L-glutamate + H2O <=> L-Glutamate + Succinate (R00411, EC 3.5.1.96). Catalysed by succinylglutamate desuccinylase: astE (KZJ38_09120).

Proline biosynthesis, glutamate => proline (module M00015, complete in this genome)
1. L-Glutamate => L-Glutamyl 5-phosphate. ATP + L-Glutamate <=> ADP + L-Glutamyl 5-phosphate (R00239, EC 2.7.2.11). Catalysed by glutamate 5-kinase: proB (KZJ38_03995).
2. L-Glutamyl 5-phosphate => L-Glutamate 5-semialdehyde. L-Glutamate 5-semialdehyde + Orthophosphate + NADP+ <=> L-Glutamyl 5-phosphate + NADPH + H+ (R03313, EC 1.2.1.41). Catalysed by glutamate-5-semialdehyde dehydrogenase: KZJ38_04330.
3. L-Glutamate 5-semialdehyde <=> (S)-1-Pyrroline-5-carboxylate. L-Glutamate 5-semialdehyde <=> (S)-1-Pyrroline-5-carboxylate + H2O (R03314). Non-enzymatic.
4. (S)-1-Pyrroline-5-carboxylate <=> L-Proline. L-Proline + NADP+ <=> (S)-1-Pyrroline-5-carboxylate + NADPH + H+ (R01251, EC 1.5.1.2). Catalysed by pyrroline-5-carboxylate reductase: proC (KZJ38_04680).

Proline degradation, proline => glutamate (module M00970, complete in this genome)
1. L-Proline => (S)-1-Pyrroline-5-carboxylate. L-Proline + Quinone <=> (S)-1-Pyrroline-5-carboxylate + Hydroquinone (R01253, EC 1.5.5.2). Catalysed by RHH-type transcriptional regulator, proline utilization regulon repressor / proline dehydrogenase / delta 1-pyrroline-5-carboxylate dehydrogenase: putA (KZJ38_01655).
2. (S)-1-Pyrroline-5-carboxylate <=> L-Glutamate 5-semialdehyde. L-Glutamate 5-semialdehyde <=> (S)-1-Pyrroline-5-carboxylate + H2O (R03314). Non-enzymatic.
3. L-Glutamate 5-semialdehyde => L-Glutamate. L-Glutamate 5-semialdehyde + NADP+ + H2O <=> L-Glutamate + NADPH + H+ (R13148, EC 1.2.1.88). Catalysed by RHH-type transcriptional regulator, proline utilization regulon repressor / proline dehydrogenase / delta 1-pyrroline-5-carboxylate dehydrogenase: putA.

Polyamine biosynthesis, arginine => agmatine => putrescine => spermidine (module M00133, partly present)
1. L-Arginine => Agmatine. L-Arginine <=> Agmatine + CO2 (R00566, EC 4.1.1.19). Catalysed by arginine decarboxylase: KZJ38_15425.
2. Agmatine => Putrescine. Agmatine + H2O <=> Putrescine + Urea (R01157, EC 3.5.3.11). Catalysed by agmatinase: KZJ38_27895.
3. New starting compound: S-Adenosyl-L-methionine => S-Adenosylmethioninamine. Reaction R00178. No gene is listed for this step.
4. S-Adenosylmethioninamine + Putrescine => Spermidine. S-Adenosylmethioninamine + Putrescine <=> 5'-Methylthioadenosine + Spermidine (R01920, EC 2.5.1.16). Catalysed by spermidine synthase: speE (KZJ38_04245).

Further reactions
N4-Acetylaminobutanal => 4-Acetamidobutanoate. N4-Acetylaminobutanal + NAD+ + H2O <=> 4-Acetamidobutanoate + NADH + H+ (R05050, EC 1.2.1.3). Catalysed by aldehyde dehydrogenase (NAD+): KZJ38_04940, KZJ38_15370, KZJ38_22610, KZJ38_27330, KZJ38_29635, KZJ38_35100, KZJ38_13200.
gamma-L-Glutamylputrescine => gamma-Glutamyl-gamma-aminobutyraldehyde. gamma-L-Glutamylputrescine + H2O + Oxygen <=> gamma-Glutamyl-gamma-aminobutyraldehyde + Ammonia + Hydrogen peroxide (R07415, EC 1.4.3.-). Catalysed by gamma-glutamylputrescine oxidase: KZJ38_34990.
(S)-1-Pyrroline-5-carboxylate <=> L-Proline. L-Proline + NAD+ <=> (S)-1-Pyrroline-5-carboxylate + NADH + H+ (R01248, EC 1.5.1.2). Catalysed by pyrroline-5-carboxylate reductase: proC.
4-Guanidinobutanamide => 4-Guanidinobutanoate. 4-Guanidinobutanamide + H2O <=> 4-Guanidinobutanoate + Ammonia (R03180, EC 3.5.1.4). Catalysed by amidase: KZJ38_00380, KZJ38_23420, KZJ38_27240, KZJ38_28295, KZJ38_29305, KZJ38_32740, KZJ38_15875.
4-Guanidinobutanoate <=> 4-Aminobutanoate. 4-Guanidinobutanoate + H2O <=> 4-Aminobutanoate + Urea (R01990, EC 3.5.3.7). Catalysed by guanidinobutyrase: speB (KZJ38_05810).
N-Carbamoylputrescine => Putrescine. N-Carbamoylputrescine + H2O <=> Putrescine + CO2 + Ammonia (R01152, EC 3.5.1.53). Catalysed by N-carbamoylputrescine amidase: KZJ38_35765.
4-Aminobutyraldehyde => 4-Aminobutanoate. 4-Aminobutyraldehyde + NADP+ + H2O <=> 4-Aminobutanoate + NADPH + H+ (R01986, EC 1.2.1.3). Catalysed by aldehyde dehydrogenase (NAD+): KZJ38_04940, KZJ38_15370, KZJ38_22610, KZJ38_27330, KZJ38_29635, KZJ38_35100, KZJ38_13200.
4-Aminobutyraldehyde => 4-Aminobutanoate. 4-Aminobutyraldehyde + NAD+ + H2O <=> 4-Aminobutanoate + NADH + H+ (R02549, EC 1.2.1.3). Catalysed by aldehyde dehydrogenase (NAD+): KZJ38_04940, KZJ38_15370, KZJ38_22610, KZJ38_27330, KZJ38_29635, KZJ38_35100, KZJ38_13200.
Putrescine => 4-Aminobutyraldehyde. Putrescine + Pyruvate <=> 4-Aminobutyraldehyde + L-Alanine (R08714, EC 2.6.1.113). Catalysed by putrescine---pyruvate transaminase: KZJ38_34820.
L-Glutamate 5-semialdehyde => L-Glutamate. L-Glutamate 5-semialdehyde + NAD+ + H2O <=> L-Glutamate + NADH + H+ (R00245, EC 1.2.1.88). Catalysed by RHH-type transcriptional regulator, proline utilization regulon repressor / proline dehydrogenase / delta 1-pyrroline-5-carboxylate dehydrogenase: putA.
(S)-1-Pyrroline-5-carboxylate => L-Glutamate. (S)-1-Pyrroline-5-carboxylate + NAD+ + 2 H2O <=> L-Glutamate + NADH + H+ (R00707, EC 1.2.1.88). Catalysed by RHH-type transcriptional regulator, proline utilization regulon repressor / proline dehydrogenase / delta 1-pyrroline-5-carboxylate dehydrogenase: putA.
L-Proline => Hydroxyproline. L-Proline + 2-Oxoglutarate + Oxygen <=> Hydroxyproline + Succinate + CO2 (R01252, EC 1.14.11.2). Catalysed by prolyl 4-hydroxylase: KZJ38_04995, KZJ38_11165, KZJ38_32010.
L-1-Pyrroline-3-hydroxy-5-carboxylate => Hydroxyproline. Hydroxyproline + NAD+ <=> L-1-Pyrroline-3-hydroxy-5-carboxylate + NADH + H+ (R03291, EC 1.5.1.2). Catalysed by pyrroline-5-carboxylate reductase: proC.
L-1-Pyrroline-3-hydroxy-5-carboxylate => Hydroxyproline. Hydroxyproline + NADP+ <=> L-1-Pyrroline-3-hydroxy-5-carboxylate + NADPH + H+ (R03293, EC 1.5.1.2). Catalysed by pyrroline-5-carboxylate reductase: proC.
L-4-Hydroxyglutamate semialdehyde => L-erythro-4-Hydroxyglutamate. L-erythro-4-Hydroxyglutamate + NADH + H+ <=> L-4-Hydroxyglutamate semialdehyde + NAD+ + H2O (R05051, EC 1.2.1.88). Catalysed by RHH-type transcriptional regulator, proline utilization regulon repressor / proline dehydrogenase / delta 1-pyrroline-5-carboxylate dehydrogenase: putA.
L-erythro-4-Hydroxyglutamate => (4R)-4-Hydroxy-2-oxoglutarate. L-erythro-4-Hydroxyglutamate + 2-Oxoglutarate <=> (4R)-4-Hydroxy-2-oxoglutarate + L-Glutamate (R05052, EC 2.6.1.1). Catalysed by aspartate aminotransferase: KZJ38_04425.
L-1-Pyrroline-3-hydroxy-5-carboxylate => L-erythro-4-Hydroxyglutamate. L-1-Pyrroline-3-hydroxy-5-carboxylate + NAD+ + 2 H2O <=> L-erythro-4-Hydroxyglutamate + NADH + H+ (R04444, EC 1.2.1.88). Catalysed by RHH-type transcriptional regulator, proline utilization regulon repressor / proline dehydrogenase / delta 1-pyrroline-5-carboxylate dehydrogenase: putA.
L-1-Pyrroline-3-hydroxy-5-carboxylate => L-erythro-4-Hydroxyglutamate. L-1-Pyrroline-3-hydroxy-5-carboxylate + NADP+ + 2 H2O <=> L-erythro-4-Hydroxyglutamate + NADPH + H+ (R04445, EC 1.2.1.88). Catalysed by RHH-type transcriptional regulator, proline utilization regulon repressor / proline dehydrogenase / delta 1-pyrroline-5-carboxylate dehydrogenase: putA.
L-Proline <=> D-Proline (R01255, EC 5.1.1.4). Catalysed by proline racemase: KZJ38_30740.
1-Pyrroline-2-carboxylate => L-Proline. L-Proline + NAD+ <=> 1-Pyrroline-2-carboxylate + NADH + H+ (R01246, EC 1.5.1.1). Catalysed by 1-piperideine-2-carboxylate/1-pyrroline-2-carboxylate reductase [NAD(P)H]: KZJ38_30745.
1-Pyrroline-2-carboxylate => L-Proline. L-Proline + NADP+ <=> 1-Pyrroline-2-carboxylate + NADPH + H+ (R01249, EC 1.5.1.1). Catalysed by 1-piperideine-2-carboxylate/1-pyrroline-2-carboxylate reductase [NAD(P)H]: KZJ38_30745.
Peptide => L-Proline. Peptide + H2O <=> L-Proline + Peptide (R00135, EC 3.4.11.5). Catalysed by proline iminopeptidase: KZJ38_26735, KZJ38_30990.

Modules complete in this genome
Proline biosynthesis, glutamate => proline (M00015)
Arginine succinyltransferase pathway, arginine => glutamate (M00879)
Proline degradation, proline => glutamate (M00970)
